Chlorophyll biosynthesis (light-independent) in Galdieria sulphuraria

Class: Porphyrin-containing compound metabolism. Proteins placed by automatic annotation (unreviewed entries).

Member: ferredoxin:protochlorophyllide reductase (ATP-dependent) (EC 1.3.7.7). Genes: Gasu_40010 (M2VYT3), Gasu_40410 (M2VYW6)
  chlorophyllide a + oxidized 2[4Fe-4S]-[ferredoxin] + 2 ADP + 2 phosphate = protochlorophyllide a + reduced 2[4Fe-4S]-[ferredoxin] + 2 ATP + 2 H2O [RHEA:28202]
